pAo_NRRL_2217 (panAsp-GEM): Transport, peroxisomal membrane
Organism: Aspergillus oryzae
17 reactions and 5 genes.

- CO2 [peroxisome] <-> CO2 [cytoplasm]. CO2 peroxisomal membrane transport, no gene assigned.
- H2O [peroxisome] <-> H2O [cytoplasm]. H2O peroxisomal membrane transport, no gene assigned.
- oxygen [peroxisome] <-> oxygen [cytoplasm]. O2 peroxisomal membrane transport, no gene assigned.
- isocitrate [cytoplasm] + (S)-malate [peroxisome] -> (S)-malate [cytoplasm] + isocitrate [peroxisome]. Isocitrate/malate peroxisomal membrane transport, no gene assigned.
- succinate [peroxisome] <-> succinate [cytoplasm]. Succinate peroxisomal membrane transport, no gene assigned.
- (S)-malate [peroxisome] -> (S)-malate [cytoplasm]. Malic acid transport protein, encoded by cluster_10767.
- 5-hydroxyisourate [peroxisome] <-> 5-hydroxyisourate [cytoplasm]. 3-hydroxy-isobutyrate peroxisomal membrane transport, no gene assigned.
- 2-oxoglutarate [peroxisome] -> 2-oxoglutarate [cytoplasm]. 2-oxoglutarate peroxisomal membrane transport, no gene assigned.
- allantoate [peroxisome] <-> allantoate [cytoplasm]. Allantoate transporter, encoded by cluster_5352 or cluster_7801.
- urea [peroxisome] <-> urea [cytoplasm]. Urea active transporter, encoded by cluster_4584 or cluster_4776.
- pyruvate [peroxisome] -> pyruvate [cytoplasm]. Pyruvate peroxisomal membrane transport, no gene assigned.
- propionyl-CoA [peroxisome] <-> propionyl-CoA [cytoplasm]. Propanoyl-CoA peroxisomal membrane transport, no gene assigned.
- glycoaldehyde [peroxisome] <-> glycoaldehyde [cytoplasm]. Glycoaldehyde peroxisomal membrane transport, no gene assigned.
- oxaloacetate [peroxisome] <-> oxaloacetate [cytoplasm]. Oxaloacetate peroxisomal membrane transport, no gene assigned.
- xanthine [peroxisome] <-> xanthine [cytoplasm]. Xanthine peroxisomal membrane transport, no gene assigned.
- (-)-ureidoglycolate [cytoplasm] -> (-)-ureidoglycolate [peroxisome]. Ureidoglycolate peroxisomal membrane transport, no gene assigned.
- hydrogen peroxide [peroxisome] <-> hydrogen peroxide [cytoplasm]. H2O2 peroxisomal membrane transport, no gene assigned.

Genes: cluster_10767, cluster_5352, cluster_7801, cluster_4584, cluster_4776